IMP biosynthesis via salvage pathway in Escherichia fergusonii ATCC 35469

Class: Purine metabolism. Proteins placed by automatic annotation (unreviewed entries).

Sub-pathway: IMP from hypoxanthine
Step 1 of 1: hypoxanthine phosphoribosyltransferase (EC 2.4.2.8). Genes: hpt (EFER_0146, B7LVY3)
  IMP + diphosphate = hypoxanthine + 5-phospho-alpha-D-ribose 1-diphosphate [RHEA:17973]
  GMP + diphosphate = guanine + 5-phospho-alpha-D-ribose 1-diphosphate [RHEA:25424]

Sub-pathway: IMP from inosine
Step 1 of 1: inosine kinase (EC 2.7.1.73). Genes: gsk (EFER_0527, B7LV16)
  guanosine + ATP = GMP + ADP + H(+) [RHEA:27710]
  inosine + ATP = IMP + ADP + H(+) [RHEA:21140]
